One subsystem of Path2Models BMID000000141169, a genome-scale metabolic model of Geobacter sp. (strain M21): 1 reaction and 4 genes.
The model assigns no subsystems; reactions are grouped by the KEGG pathway of their KEGG reaction, so a group may be only a fragment of its pathway. Arrows are two-way because the pipeline did not curate directions.

reaction | equation | compartment | EC | gene rule | PMID
Acetyl-CoA:carbon-dioxide ligase (ADP-forming) | H(+) + malonyl-CoA(5-) + ADP + phosphate ⇌ acetyl-CoA(4-) + ATP + bicarbonate | intracellular | 6.4.1.2 | GM21_0896 or GM21_1170 or GM21_2654 or GM21_2655 | -

Genes: GM21_0896, GM21_1170, GM21_2654, GM21_2655

Subsystem: Tetracycline biosynthesis